# Salmonella enterica FORC_056

Carbohydrate-active enzymes of this genome, by CAZy family (locus or protein name [GenBank protein]).
Taxonomy ID: 28901
Lineage: cellular organisms; Bacteria; Pseudomonadati; Pseudomonadota; Gammaproteobacteria; Enterobacterales; Enterobacteriaceae; Salmonella
Glycoside Hydrolases (GH) in 51 proteins; GlycosylTransferases (GT) in 43 proteins; Carbohydrate Esterases (CE) in 3 proteins; Carbohydrate-Binding Modules (CBM) in 12 proteins

GH1
  FORC56_0781 [ATD32829.1]
  FORC56_0058 [ATD32106.1]
GH3
  FORC56_1526 [ATD33574.1]
  FORC56_1858 [ATD33906.1]
GH4
  FORC56_4008 [ATD36056.1]
  FORC56_1976 [ATD34024.1]
GH8
  FORC56_0221 [ATD32269.1]
GH13
  FORC56_0171 [ATD32219.1]
  FORC56_3878 [ATD35926.1]
  FORC56_2212 [ATD34260.1]
  FORC56_2670 [ATD34718.1]
GH18+CBM5
  FORC56_3710 [ATD35758.1]
GH19
  FORC56_1754 [ATD33802.1]
  FORC56_2555 (fragment) [ATD34603.1]
GH19+CBM73
  FORC56_3486 [ATD35534.1]
GH23
  FORC56_3744 [ATD35792.1]
  FORC56_0963 [ATD33011.1]
  FORC56_1136 [ATD33184.1]
  FORC56_2482 [ATD34530.1]
  FORC56_0719 [ATD32767.1]
GH23+CBM50+CBM50
  FORC56_3465 [ATD35513.1]
GH24
  FORC56_p004 (fragment) [ATD36467.1]
  FORC56_0233 (fragment) [ATD32281.1]
  FORC56_2570 [ATD34618.1]
GH31
  FORC56_4262 [ATD36310.1]
  FORC56_0085 [ATD32133.1]
  FORC56_3685 [ATD35733.1]
GH33
  FORC56_1901 [ATD33949.1]
GH37
  FORC56_0235 [ATD32283.1]
  FORC56_2479 [ATD34527.1]
GH43
  FORC56_3574 [ATD35622.1]
GH73
  FORC56_1831 [ATD33879.1]
  FORC56_0173 [ATD32221.1]
GH77
  FORC56_0324 [ATD32372.1]
GH90
  FORC56_3192 (fragment) [ATD35240.1]
GH102
  FORC56_0845 [ATD32893.1]
GH103
  FORC56_1010 [ATD33058.1]
GH105
  FORC56_2621 [ATD34669.1]
GH108
  FORC56_2316 [ATD34364.1]
  FORC56_3712 [ATD35760.1]
GH127
  FORC56_0156 [ATD32204.1]
GH186
  FORC56_1799 [ATD33847.1]
  FORC56_2280 [ATD34328.1]
GHnc
  FORC56_0041 [ATD32089.1]
  FORC56_p067 [ATD36530.1]
  FORC56_1848 [ATD33896.1]
GT1
  FORC56_1063 [ATD33111.1]
GT2
  FORC56_1800 [ATD33848.1]
  FORC56_1585 [ATD33633.1]
  FORC56_3190 [ATD35238.1]
  FORC56_0126 [ATD32174.1]
  FORC56_1406 [ATD33454.1]
  FORC56_1612 [ATD33660.1]
  FORC56_1306 (fragment) [ATD33354.1]
  FORC56_0219 [ATD32267.1]
  FORC56_1610 [ATD33658.1]
  FORC56_1581 [ATD33629.1]
GT4
  FORC56_0119 [ATD32167.1]
  FORC56_0114 [ATD32162.1]
  FORC56_1611 [ATD33659.1]
  FORC56_1596 [ATD33644.1]
  FORC56_1590 [ATD33638.1]
  FORC56_0111 [ATD32159.1]
GT5
  FORC56_0303 [ATD32351.1]
GT8
  FORC56_0116 [ATD32164.1]
  FORC56_0115 [ATD32163.1]
GT9
  FORC56_0122 [ATD32170.1]
  FORC56_0110 [ATD32158.1]
  FORC56_0121 [ATD32169.1]
GT19
  FORC56_3490 [ATD35538.1]
GT20
  FORC56_2637 [ATD34685.1]
GT26
  FORC56_4339 [ATD36387.1]
GT28
  FORC56_3597 [ATD35645.1]
GT30
  FORC56_0109 [ATD32157.1]
GT35
  FORC56_0323 [ATD32371.1]
  FORC56_0304 [ATD32352.1]
GT51
  FORC56_0507 [ATD32555.1]
  FORC56_1172 [ATD33220.1]
  FORC56_3531 [ATD35579.1]
  FORC56_0344 [ATD32392.1]
GT56
  FORC56_4341 [ATD36389.1]
GT73
  FORC56_0118 [ATD32166.1]
GT83
  FORC56_1403 [ATD33451.1]
GT119
  FORC56_3598 [ATD35646.1]
  FORC56_3114 [ATD35162.1]
GT120
  FORC56_4340 [ATD36388.1]
GT121
  FORC56_0120 [ATD32168.1]
GTnc
  FORC56_1583 [ATD33631.1]
  FORC56_4127 [ATD36175.1]
CE8
  FORC56_2994 [ATD35042.1]
CE9
  FORC56_3076 [ATD35124.1]
CE11
  FORC56_3591 [ATD35639.1]
CBM34+GH13
  FORC56_3344 [ATD35392.1]
CBM48+GH13
  FORC56_2211 [ATD34259.1]
  FORC56_0300 [ATD32348.1]
  FORC56_2213 [ATD34261.1]
  FORC56_0301 [ATD32349.1]
CBM50
  FORC56_0916 [ATD32964.1]
  FORC56_1042 [ATD33090.1]
  FORC56_0795 [ATD32843.1]
  FORC56_2600 [ATD34648.1]